# Non-homologous end-joining - Niallia circulans
KEGG pathway bcir03450
Organism: Niallia circulans (Prokaryotes > Bacteria > Bacilli > Niallia)
The steps and any description are KEGG's general ones. This genome's genes are matched to them by orthology.
Class: Genetic Information Processing > Replication and repair

Genes
  C2I06_07520: Ku protein [K10979]
  ligD (C2I06_07525): DNA ligase D [K01971; EC 6.5.1.1]
  C2I06_07530: DNA ligase [K01971; EC 6.5.1.1]
